Fatty acid oxidation in Lachnospiraceae nov ERR2221181
Subsystem of AGORA2 Lachnospiraceae nov ERR2221181, a genome-scale metabolic model of Lachnospiraceae nov ERR2221181, version 2.01. It holds 8 reactions and 4 genes.
Reactions are grouped by the subsystem they have in other AGORA2 strains.

reaction | equation | compartment | EC | gene rule | PMID
ACACT2r: acetyl-CoA C-acyltransferase (butanoyl-CoA) (r) | Acetyl-CoA + Butanoyl-CoA ⇌ 3-Oxohexanoyl-CoA + CoA | cytoplasm | 2.3.1.16 | ERR2221181.contigs.RAST.CDS.103 or ERR2221181.contigs.RAST.CDS.103 | -
ACACT3r: acetyl-CoA C-acyltransferase (hexanoyl-CoA) (r) | Acetyl-CoA + Hexanoyl-CoA (n-C6:0CoA) ⇌ 3-Oxooctanoyl-CoA + CoA | cytoplasm | 2.3.1.16 | ERR2221181.contigs.RAST.CDS.103 | -
ACACT4r: acetyl-CoA C-acyltransferase (octanoyl-CoA) (r) | Acetyl-CoA + Octanoyl-CoA (n-C8:0CoA) ⇌ 3-Oxodecanoyl-CoA + CoA | cytoplasm | 2.3.1.16 | ERR2221181.contigs.RAST.CDS.103 | -
ACACT5r: acetyl-CoA C-acyltransferase (decanoyl-CoA) (r) | Acetyl-CoA + Decanoyl-CoA (n-C10:0CoA) ⇌ 3-Oxododecanoyl-CoA + CoA | cytoplasm | 2.3.1.16 | ERR2221181.contigs.RAST.CDS.103 | -
ACACT6r: acetyl-CoA C-acyltransferase (dodecanoyl-CoA) (r) | Acetyl-CoA + Dodecanoyl-CoA (n-C12:0CoA) ⇌ 3-Oxotetradecanoyl-CoA + CoA | cytoplasm | 2.3.1.16 | ERR2221181.contigs.RAST.CDS.103 | -
ACACT7r: acetyl-CoA C-acyltransferase (tetradecanoyl-CoA) (r) | Acetyl-CoA + Tetradecanoyl-CoA (n-C14:0CoA) ⇌ 3-oxopalmitoyl-CoA(4-) + CoA | cytoplasm | 2.3.1.16 | ERR2221181.contigs.RAST.CDS.103 | -
ACOATA: Acetyl Coenzyme A Acp Transacylase | acyl carrier protein + Acetyl-CoA ⇌ Acetyl-ACP + CoA | cytoplasm | 2.3.1.38 | ERR2221181.contigs.RAST.CDS.1323 and ERR2221181.contigs.RAST.CDS.1328 | -
MCOATA: Malonyl Coenzyme A-Acp Transacylase | acyl carrier protein + Malonyl-CoA ⇌ CoA + Malonyl-[acyl-carrier protein] | cytoplasm | 2.3.1.85 | ERR2221181.contigs.RAST.CDS.1325 | -